Organism: Helicobacter valdiviensis. Proteins placed by automatic annotation (unreviewed entries).

Sub-pathway: dimethylallyl diphosphate from (2E)-4-hydroxy-3-methylbutenyl diphosphate
Step 1 of 1: 4-hydroxy-3-methylbut-2-enyl diphosphate reductase (EC 1.17.7.4). Genes: ispH (B6S12_01620, A0A2W6MZI9)
  dimethylallyl diphosphate + 2 oxidized [2Fe-2S]-[ferredoxin] + H2O = (2E)-4-hydroxy-3-methylbut-2-enyl diphosphate + 2 reduced [2Fe-2S]-[ferredoxin] + 2 H(+) [RHEA:24825]
  isopentenyl diphosphate + 2 oxidized [2Fe-2S]-[ferredoxin] + H2O = (2E)-4-hydroxy-3-methylbut-2-enyl diphosphate + 2 reduced [2Fe-2S]-[ferredoxin] + 2 H(+) [RHEA:24488]

Pathway: dimethylallyl diphosphate biosynthesis (isoprenoid biosynthesis) in Helicobacter valdiviensis.
